Protein biosynthesis > organelle machinery > mitochondrial ribosome biogenesis > small ribosomal subunit proteome > component bS16m
Arabidopsis thaliana, MapMan bin assignment (MapMan store resource 532)

Identifier: 17.6.1.3.15
Parent bin: Protein biosynthesis > organelle machinery > mitochondrial ribosome biogenesis > small ribosomal subunit proteome

Genes assigned to this bin (2):
- AT5G56940 (Ribosomal protein S16 family protein)
- SSR16 (small subunit ribosomal protein 16)
